Clusters of the STRING functional association network
Organism: Nicotiana tabacum

Mixed, incl. DDE transposase sub-family, and Serine-type endopeptidase inhibitor activity: LOC107767298, LOC107797973, LOC107806627, LOC107808794, LOC107821591, LOC107831402
Mixed, incl. DDE transposase sub-family, and Transposase-associated domain: LOC107763084, LOC107776664, LOC107796969, LOC107802577, LOC107810994, LOC107819161, LOC107828360
Mixed, incl. Domain of unknown function (DUF4216), and Transposase-associated domain: LOC107760654, LOC107780687, LOC107781523, LOC107785892, LOC107792291, LOC107799971, LOC107800698
Domain of unknown function (DUF4218), and Reverse transcriptase, RNase H-like domain: LOC107769951, LOC107784481, LOC107798160, LOC107803514, LOC107825437
Mixed, incl. Nuclear dicing body, and RNA recognition motif. (a.k.a. RRM, RBD, or RNP domain): LOC107770246, LOC107777957, LOC107784867, LOC107790187, LOC107808980, LOC107809120
Mixed, incl. Methylated histone binding: LOC107774145, LOC107790664, LOC107797611, LOC107813244, LOC107821318
Mixed, incl. Transposon, En/Spm-like, and Domain of unknown function (DUF4219): LOC107759327, LOC107760959, LOC107762979, LOC107764211, LOC107766944, LOC107767581, LOC107767849, LOC107771546, LOC107777184, LOC107784425, LOC107788211, LOC107789552, LOC107792498, LOC107802192, LOC107804152, LOC107805317, LOC107805747, LOC107807030, LOC107808316, LOC107810782, LOC107818152, LOC107826313, LOC107830110, LOC107830328
Mixed, incl. Transposon, En/Spm-like, and Domain of unknown function (DUF4218): LOC107759327, LOC107760959, LOC107762979, LOC107764211, LOC107766944, LOC107767581, LOC107777184, LOC107784425, LOC107788211, LOC107789552, LOC107804152, LOC107805747, LOC107807030, LOC107808316, LOC107810782, LOC107818152, LOC107826313, LOC107830110, LOC107830328
Mixed, incl. Transposon, En/Spm-like, and Domain of unknown function (DUF4218): LOC107759327, LOC107764211, LOC107766944, LOC107767581, LOC107777184, LOC107784425, LOC107789552, LOC107804152, LOC107805747, LOC107810782, LOC107818152, LOC107826313
Mixed, incl. DDE transposase sub-family, and Transposase-associated domain: LOC107766944, LOC107767581, LOC107777184, LOC107805747, LOC107818152, LOC107826313
Mixed, incl. Transposase-associated domain: LOC107760959, LOC107807030, LOC107808316, LOC107830110, LOC107830328
Mixed, incl. Domain of unknown function (DUF4219), and Transposase-associated domain: LOC107767849, LOC107771546, LOC107792498, LOC107802192, LOC107805317
Mixed, incl. Transposase-associated domain: LOC107760957, LOC107789003, LOC107791134, LOC107803339, LOC107820478, LOC107829176
Mixed, incl. DDE transposase sub-family, and Methylated histone binding: LOC107759337, LOC107764204, LOC107768156, LOC107776179, LOC107776571, LOC107787128, LOC107795901, LOC107805488, LOC107809093, LOC107815110, LOC107818474, LOC107832370
Mostly uncharacterized, incl. Methylated histone binding: LOC107764204, LOC107768156, LOC107776571, LOC107787128, LOC107809093, LOC107818474
Uncharacterized: LOC107767097, LOC107779498, LOC107799476, LOC107825313, LOC107832465
Mixed, incl. Domain of unknown function (DUF4219), and GAG-pre-integrase domain: LOC107759201, LOC107760042, LOC107775499, LOC107785036, LOC107789306, LOC107795808, LOC107797034, LOC107799439, LOC107799750, LOC107803134, LOC107811066, LOC107811338, LOC107811669, LOC107812279, LOC107819280, LOC107828607
Mixed, incl. GAG-pre-integrase domain, and Retrotransposon gag protein: LOC107760042, LOC107785036, LOC107799439, LOC107811066, LOC107811338, LOC107828607
GAG-pre-integrase domain, and Gag-polypeptide of LTR copia-type: LOC107775499, LOC107795808, LOC107797034, LOC107811669, LOC107819280
Transposase-associated domain, and Reverse transcriptase-like: LOC107787385, LOC107791197, LOC107805371, LOC107806656, LOC107814372
Nuclear speck: LOC107763625, LOC107764629, LOC107769333, LOC107773072, LOC107778870, LOC107782208, LOC107790816, LOC107792828, LOC107794659, LOC107795605, LOC107808979, LOC107812417, LOC107816372, LOC107817115, LOC107819002, LOC107827705, LOC107828671, LOC107831149, LOC107832756
Nuclear speck: LOC107763625, LOC107773072, LOC107778870, LOC107790816, LOC107794659, LOC107808979, LOC107812417, LOC107816372, LOC107819002, LOC107827705, LOC107828671, LOC107832756
Mixed, incl. Retrotransposon Copia-like, N-terminal, and Protein of unknown function (DUF 659): LOC107764383, LOC107766664, LOC107769178, LOC107776178, LOC107776498, LOC107777838, LOC107778366, LOC107778546, LOC107785328, LOC107785410, LOC107786695, LOC107789221, LOC107790181, LOC107790239, LOC107790635, LOC107792926, LOC107794225, LOC107794955, LOC107797135, LOC107797702, LOC107800366, LOC107800654, LOC107800944, LOC107801431, LOC107801570, LOC107802079, LOC107802263, LOC107804768, LOC107806858, LOC107807050, LOC107810325, LOC107812682, LOC107812881, LOC107814364, LOC107814629, LOC107815697, LOC107817626, LOC107819219, LOC107821304, LOC107821477, LOC107822148, LOC107822325, LOC107824999, LOC107825733, LOC107826512, LOC107827542, LOC107828085, LOC107830367, LOC107831247, LOC107831401
Mixed, incl. Gag-polypeptide of LTR copia-type, and FAR1 DNA-binding domain: LOC107764383, LOC107766664, LOC107769178, LOC107776498, LOC107778366, LOC107778546, LOC107785328, LOC107785410, LOC107786695, LOC107789221, LOC107790181, LOC107790635, LOC107792926, LOC107797135, LOC107797702, LOC107800366, LOC107800654, LOC107801431, LOC107801570, LOC107802079, LOC107802263, LOC107806858, LOC107807050, LOC107810325, LOC107812682, LOC107812881, LOC107814364, LOC107814629, LOC107817626, LOC107819219, LOC107821304, LOC107821477, LOC107824999, LOC107826512, LOC107827542, LOC107828085, LOC107831247, LOC107831401
Nuclear speck: LOC107763625, LOC107773072, LOC107816372, LOC107819002, LOC107827705
Mixed, incl. Retrotransposon Copia-like, N-terminal, and FAR1 DNA-binding domain: LOC107764383, LOC107766664, LOC107776498, LOC107785328, LOC107785410, LOC107789221, LOC107790181, LOC107790635, LOC107792926, LOC107797702, LOC107800654, LOC107801570, LOC107802263, LOC107806858, LOC107807050, LOC107810325, LOC107812881, LOC107819219, LOC107821304, LOC107821477, LOC107824999, LOC107826512, LOC107827542, LOC107828085
FAR1 DNA-binding domain, and Retrotransposon Copia-like, N-terminal: LOC107764383, LOC107766664, LOC107776498, LOC107785410, LOC107789221, LOC107790635, LOC107792926, LOC107797702, LOC107801570, LOC107802263, LOC107806858, LOC107807050, LOC107810325, LOC107819219, LOC107821477, LOC107824999, LOC107827542, LOC107828085
Mixed, incl. FAR1 DNA-binding domain, and Retrotransposon Copia-like, N-terminal: LOC107764383, LOC107766664, LOC107776498, LOC107785410, LOC107790635, LOC107792926, LOC107801570, LOC107802263, LOC107810325, LOC107821477, LOC107824999, LOC107827542, LOC107828085
FAR1 DNA-binding domain, and Retrotransposon Copia-like, N-terminal: LOC107764383, LOC107776498, LOC107790635, LOC107792926, LOC107802263, LOC107810325
FAR1 DNA-binding domain, and Gag-polypeptide of LTR copia-type: LOC107789221, LOC107797702, LOC107806858, LOC107807050, LOC107819219
Mixed, incl. Gag-polypeptide of LTR copia-type, and Gag-polypeptide of LTR copia-type: LOC107769178, LOC107778366, LOC107778546, LOC107797135, LOC107800366, LOC107801431, LOC107802079, LOC107812682, LOC107814364, LOC107817626, LOC107831247, LOC107831401
Mixed, incl. Auxin-activated signaling pathway: LOC107778546, LOC107797135, LOC107800366, LOC107802079, LOC107812682, LOC107831247, LOC107831401
Protein of unknown function (DUF 659), and Retrotransposon Copia-like, N-terminal: LOC107776178, LOC107794225, LOC107800944, LOC107804768, LOC107815697, LOC107822325, LOC107825733, LOC107830367
Mixed, incl. Domain of unknown function (DUF4371): LOC107777972, LOC107791067, LOC107797216, LOC107805904, LOC107809833, LOC107819162, LOC107823391
Nuclear speck: LOC107778870, LOC107790816, LOC107794659, LOC107808979, LOC107812417
Mixed, incl. Gag-polypeptide of LTR copia-type: LOC107795821, LOC107810511, LOC107814621, LOC107817595, LOC107820461, LOC107828020
Gag-polypeptide of LTR copia-type, and Retrotransposon gag protein: LOC107760990, LOC107762333, LOC107766266, LOC107767104, LOC107771262, LOC107771863, LOC107774936, LOC107775070, LOC107778869, LOC107780120, LOC107783461, LOC107785467, LOC107786956, LOC107788672, LOC107789448, LOC107789787, LOC107791934, LOC107796142, LOC107806136, LOC107809809, LOC107811298, LOC107811280, LOC107812978, LOC107814434, LOC107814632, LOC107815677, LOC107815738, LOC107817954, LOC107820615, LOC107820943, LOC107822386, LOC107823101, LOC107824722, LOC107825399, LOC107825914, LOC107826381, LOC107829135, LOC107831242, LOC107832758
Gag-polypeptide of LTR copia-type, and Retrotransposon gag protein: LOC107760990, LOC107762333, LOC107766266, LOC107767104, LOC107771262, LOC107771863, LOC107774936, LOC107775070, LOC107780120, LOC107783461, LOC107785467, LOC107786956, LOC107788672, LOC107789787, LOC107791934, LOC107796142, LOC107806136, LOC107809809, LOC107811298, LOC107812978, LOC107814434, LOC107814632, LOC107815677, LOC107815738, LOC107817954, LOC107820615, LOC107820943, LOC107822386, LOC107824722, LOC107825399, LOC107825914, LOC107826381, LOC107829135, LOC107832758
Gag-polypeptide of LTR copia-type, and Retrotransposon gag protein: LOC107762333, LOC107766266, LOC107767104, LOC107771262, LOC107771863, LOC107774936, LOC107775070, LOC107786956, LOC107788672, LOC107789787, LOC107791934, LOC107796142, LOC107809809, LOC107811298, LOC107812978, LOC107814434, LOC107815677, LOC107815738, LOC107817954, LOC107820615, LOC107820943, LOC107822386, LOC107824722, LOC107825399, LOC107825914, LOC107829135, LOC107832758
Gag-polypeptide of LTR copia-type, and Retrotransposon gag protein: LOC107762333, LOC107766266, LOC107767104, LOC107771262, LOC107771863, LOC107774936, LOC107775070, LOC107786956, LOC107788672, LOC107796142, LOC107809809, LOC107815677, LOC107815738, LOC107817954, LOC107820615, LOC107820943, LOC107825914, LOC107832758
